Pathway: Teichoic acid biosynthesis - Pseudomonas savastanoi pv. phaseolicola 1448A
KEGG pathway psp00552
Organism: Pseudomonas savastanoi pv. phaseolicola 1448A (Prokaryotes > Bacteria > other Gammaproteobacteria > Pseudomonas)
The steps and any description are KEGG's general ones. This genome's genes are matched to them by orthology.
Class: Metabolism > Glycan biosynthesis and metabolism

## Reactions
- di-trans,poly-cis-Undecaprenyl diphosphate => di-trans,poly-cis-Undecaprenyl phosphate. di-trans,poly-cis-Undecaprenyl diphosphate + H2O <=> di-trans,poly-cis-Undecaprenyl phosphate + Orthophosphate (R05627, EC 3.6.1.27). Catalysed by undecaprenyl-diphosphatase: PSPPH_2232.
- UDP-N-acetyl-alpha-D-glucosamine => UDP-2-acetamido-4-dehydro-2,6-dideoxyglucose. UDP-N-acetyl-alpha-D-glucosamine <=> UDP-2-acetamido-4-dehydro-2,6-dideoxyglucose + H2O (R10266, EC 4.2.1.135). Catalysed by UDP-N-acetylglucosamine 4,6-dehydratase: PSPPH_3656.
